L-lysine degradation via saccharopine pathway in Gasterosteus aculeatus aculeatus

Class: Amino-acid degradation. Proteins placed by automatic annotation (unreviewed entries).

Sub-pathway: glutaryl-CoA from L-lysine
Step 1 of 6: saccharopine dehydrogenase (NADP(+), L-lysine-forming) (EC 1.5.1.8); saccharopine dehydrogenase (NAD(+), L-glutamate-forming) (EC 1.5.1.9). Genes: ENSGACG00000008638.2 (G3P1E4)
  L-saccharopine + NADP(+) + H2O = L-lysine + 2-oxoglutarate + NADPH + H(+) [RHEA:19373]
  L-saccharopine + NAD(+) + H2O = (S)-2-amino-6-oxohexanoate + L-glutamate + NADH + H(+) [RHEA:24520]

Not placed at a step:
Other members. Genes: ENSGACG00000007509.2 (G3NXC0), ENSGACG00000010529.2 (G3P8K8)
